Malonyl-CoA biosynthesis in Pseudoluteimonas lycopersici

Class: Lipid metabolism. Proteins placed by automatic annotation (unreviewed entries).

Sub-pathway: malonyl-CoA from acetyl-CoA
Step 1 of 1: biotin carboxylase (EC 6.3.4.14). Genes: accC (FNZ56_07555, A0A516V5E7)
  N(6)-biotinyl-L-lysyl-[protein] + hydrogencarbonate + ATP = N(6)-carboxybiotinyl-L-lysyl-[protein] + ADP + phosphate + H(+) [RHEA:13501]
Step 1 of 1: acetyl-CoA carboxytransferase (EC 2.1.3.15). Genes: accD (FNZ56_01930, A0A516V2H0), accA (FNZ56_05055, A0A516V420)
  N(6)-carboxybiotinyl-L-lysyl-[protein] + acetyl-CoA = N(6)-biotinyl-L-lysyl-[protein] + malonyl-CoA [RHEA:54728]
